Organism: Negativicoccus succinicivorans. Proteins placed by automatic annotation (unreviewed entries).

Sub-pathway: alpha-ribazole from 5,6-dimethylbenzimidazole
Step 1 of 2: nicotinate-nucleotide--dimethylbenzimidazole phosphoribosyltransferase (EC 2.4.2.21). Genes: HNR45_000727 (A0A841QYL1), HNR45_000733 (A0A841R3Q5), HNR45_000732 (A0A841R3U1)
  5,6-dimethylbenzimidazole + nicotinate beta-D-ribonucleotide = alpha-ribazole 5'-phosphate + nicotinate + H(+) [RHEA:11196]

Pathway: alpha-ribazole biosynthesis (nucleoside biosynthesis) in Negativicoccus succinicivorans.
